Organism: Periweissella cryptocerci 26KH-42, genome GCF_004358325.1 (Bacilli); 1 of 4 orthologous groups of one pathway present.

- ProC, Pyrroline-5-carboxylate reductase (COG0345; EC 1.5.1.2): EQG49_RS04915 (WP_133362932.1, 264 aa)
Not found in this genome: ProB (COG0263), ProA (COG0014), OCDMu (COG2423)

Pathway or system: Proline biosynthesis.
